Subunit: SKA3
Organism: Homo sapiens

Predicted complexes listed under this subunit:
SKA3, SKA1 [hu.MAP3]
RALYL, SKA3, SKA2 [hu.MAP]
NOL4, SKA3, NOL4L [hu.MAP3]
SKA3, SKA2, SKA1, NOL4L [hu.MAP2]
NOL4, SKA3, NOL4L, NCKAP5L [hu.MAP3]
ATOSB, SKA3, SKA2, SKA1, ECT2 [hu.MAP3]
RALYL, SKA3, SKA2, SKA1 [hu.MAP, hu.MAP2]
RALYL, SKA3, SKA2, SKA1, PYCR2, NOL4L [hu.MAP2]
PPAT, AGBL2, SKA3, RFLNB, SKA2, SKA1, NUDT5 [hu.MAP3]